DNA replication - Microcella daejeonensis
KEGG pathway mdb03030
Organism: Microcella daejeonensis (Prokaryotes > Bacteria > Actinomycetota > Microcella)
Derived from the reference map by orthology, which does not show that the pathway is active here.
Class: Genetic Information Processing > Replication and repair

A complex network of interacting proteins and enzymes is required for DNA replication. Generally, DNA replication follows a multistep enzymatic pathway. At the DNA replication fork, a DNA helicase (DnaB or MCM complex) precedes the DNA synthetic machinery and unwinds the duplex parental DNA in cooperation with the SSB or RPA. On the leading strand, replication occurs continuously in a 5 to 3 direction, whereas on the lagging strand, DNA replication occurs discontinuously by synthesis and joining of short Okazaki fragments. In prokaryotes, the leading strand replication apparatus consists of a DNA polymerase (pol III core), a sliding clamp (beta), and a clamp loader (gamma delta complex). The DNA primase (DnaG) is needed to form RNA primers. Normally, during replication of the lagging-strand DNA template, an RNA primer is removed either by an RNase H or by the 5 to 3 exonuclease activity of DNA pol I, and the DNA ligase joins the Okazaki fragments. In eukaryotes, three DNA polymerases (alpha, delta, and epsilon) have been identified. DNA primase forms a permanent complex with DNA polymerase alpha. PCNA and RFC function as a clamp and a clamp loader. FEN 1 and RNase H1 remove the RNA from the Okazaki fragments and DNA ligase I joins the DNA.

## Genes
  OVN18_08455: 3'-5' exonuclease [K02342; EC 2.7.7.7]
  OVN18_12125: 3'-5' exonuclease [K02342; EC 2.7.7.7]
  dnaE (OVN18_12575): DNA polymerase III subunit alpha [K02337; EC 2.7.7.7]
  OVN18_03000: DNA polymerase III subunit gamma and tau [K02343; EC 2.7.7.7]
  OVN18_07145: DNA polymerase III subunit delta' [K02341; EC 2.7.7.7]
  holA (OVN18_10860): DNA polymerase III subunit delta [K02340; EC 2.7.7.7]
  dnaN (OVN18_04745): DNA polymerase III subunit beta [K02338; EC 2.7.7.7]
  dnaB (OVN18_04645): replicative DNA helicase [K02314; EC 5.6.2.3]
  dnaG (OVN18_11095): DNA primase [K02316; EC 2.7.7.101]
  OVN18_04660: single-stranded DNA-binding protein [K03111]
  OVN18_09815: single-stranded DNA-binding protein [K03111]
  OVN18_08965: ribonuclease HII [K03470; EC 3.1.26.4]
  polA (OVN18_11905): DNA polymerase I [K02335; EC 2.7.7.7]
  ligA (OVN18_09125): NAD-dependent DNA ligase LigA [K01972; EC 6.5.1.2]
